A KEGG organism pathway
Organism: Ipomoea triloba (trilobed morning glory) (Eukaryotes > Plants > Eudicots > Morning-glory family)
The steps and any description are KEGG's general ones. This genome's genes are matched to them by orthology.

## Reactions
- trans,trans-Farnesyl diphosphate => Presqualene diphosphate. 2 trans,trans-Farnesyl diphosphate <=> Diphosphate + Presqualene diphosphate (R00702, EC 2.5.1.21). Catalysed by farnesyl-diphosphate farnesyltransferase: 116032372, 116032549, 116033681, 116023019.
- Presqualene diphosphate => Squalene. Presqualene diphosphate + NADPH + H+ <=> Diphosphate + Squalene + NADP+ (R02872, EC 2.5.1.21). Catalysed by farnesyl-diphosphate farnesyltransferase: 116032372, 116032549, 116033681, 116023019.
- Squalene => (S)-2,3-Epoxysqualene. Squalene + Oxygen + [Reduced NADPH---hemoprotein reductase] <=> (S)-2,3-Epoxysqualene + [Oxidized NADPH---hemoprotein reductase] + H2O (R02874, EC 1.14.14.17). Catalysed by squalene monooxygenase: 116022254, 115999778, 116028770, 116029673.
- (S)-2,3-Epoxysqualene <=> Lupeol (R06466, EC 5.4.99.41). Catalysed by lupeol synthase: 116033081.
- (S)-2,3-Epoxysqualene <=> beta-Amyrin (R06469, EC 5.4.99.39). Catalysed by beta-amyrin synthase: 116002437, 115998581.
- trans,trans-Farnesyl diphosphate => Vetispiradiene. trans,trans-Farnesyl diphosphate <=> Vetispiradiene + Diphosphate (R06523, EC 4.2.3.21). Catalysed by vetispiradiene synthase: 116032609, 116007323, 116023016, 116023036, 116023069, 116023259.
- Vetispiradiene => Solavetivol. Vetispiradiene + [Reduced NADPH---hemoprotein reductase] + Oxygen <=> Solavetivol + [Oxidized NADPH---hemoprotein reductase] + H2O (R09576, EC 1.14.14.151). Catalysed by premnaspirodiene oxygenase: 116001823, 116032610, 116005968, 116005969, 116005970, 116005998, 116006057, 116006210, 116006311, 116006362, 116006381, 116007608, 116007666, 116007672.
- Solavetivol => Solavetivone. Solavetivol + [Reduced NADPH---hemoprotein reductase] + Oxygen <=> Solavetivone + [Oxidized NADPH---hemoprotein reductase] + 2 H2O (R09577, EC 1.14.14.151). Catalysed by premnaspirodiene oxygenase: 116001823, 116032610, 116005968, 116005969, 116005970, 116005998, 116006057, 116006210, 116006311, 116006362, 116006381, 116007608, 116007666, 116007672.
- trans,trans-Farnesyl diphosphate => (-)-Germacrene D. trans,trans-Farnesyl diphosphate <=> (-)-Germacrene D + Diphosphate (R07648, EC 4.2.3.75). Catalysed by (-)-germacrene D synthase: 116002466, 116002613, 116002793, 116003034, 116003176, 116003177, 116003179, 116019445, 116005891, 116020288, 116020289, 116021233, 116011349, 115997391, 116001494, 116001595, 116001596, 116001597, 116029930.
- trans,trans-Farnesyl diphosphate => Nerolidol. trans,trans-Farnesyl diphosphate + H2O <=> Nerolidol + Diphosphate (R08374, EC 4.2.3.48). Catalysed by (3S,6E)-nerolidol synthase: 116030387, 116030506, 116030578, 116029121, 116029228, 116029229, 116029230, 116029231, 116029232, 116029233.
- trans,trans-Farnesyl diphosphate => alpha-Farnesene. trans,trans-Farnesyl diphosphate <=> alpha-Farnesene + Diphosphate (R08696, EC 4.2.3.46). Catalysed by alpha-farnesene synthase: 116030598.
- (2E,6E)-Farnesol => 2-trans,6-trans-Farnesal. (2E,6E)-Farnesol + NAD+ <=> 2-trans,6-trans-Farnesal + NADH + H+ (R10412, EC 1.1.1.354). Catalysed by NAD+-dependent farnesol dehydrogenase: 116021819.

Name of this pathway: Sesquiterpenoid and triterpenoid biosynthesis - Ipomoea triloba (trilobed morning glory)
KEGG pathway itr00909
Class: Metabolism > Metabolism of terpenoids and polyketides

Sesquiterpenoids (C15 terpenoids) are a group of terpenoids consisting of three isoprene units. They are derive from farnesyl diphosphate (FPP) and can be cyclized to produce various skeletal structures. Sesquiterpenoid biosynthesis begins with the loss of diphosphate from FPP under the action of sesquiterpene synthesis enzymes, generating an allylic cation that is highly susceptible to intramolecular attacks. Cyclization of the farnesyl cation may take place onto either of the remaining double bonds with the result that 6-, 10-, or 11-membered rings may be formed. Many sesquiterpenoids have been isolated from plants, fungi, marine organisms, and Streptomyces species. This map shows a few examples of acyclic and cyclic sesquiterpenoids.
